Pathway: Flagellar assembly - Melaminivora jejuensis
KEGG pathway mje02040
Organism: Melaminivora jejuensis (Prokaryotes > Bacteria > Betaproteobacteria > Melaminivora)
Genes are placed on KEGG's reference pathway by orthology. The organism may not use every step.
Class: Cellular Processes > Cell motility

Genes:
fliE (LVC68_14920): flagellar hook-basal body complex protein FliE [K02408]
fliF (LVC68_14915): flagellar M-ring protein FliF [K02409]
fliG (LVC68_14910): flagellar motor switch protein FliG [K02410]
LVC68_14905: flagellar assembly protein FliH [K02411]
fliI (LVC68_14900): flagellar protein export ATPase FliI [K02412; EC 7.4.2.8]
fliJ (LVC68_14895): flagellar export protein FliJ [K02413]
LVC68_14890: flagellar hook-length control protein FliK [K02414]
LVC68_14885: flagellar basal body-associated FliL family protein [K02415]
fliM (LVC68_14880): flagellar motor switch protein FliM [K02416]
fliN (LVC68_14875): flagellar motor switch protein FliN [K02417]
LVC68_14870: flagellar biosynthetic protein FliO [K02418]
fliP (LVC68_14865): flagellar type III secretion system pore protein FliP [K02419]
fliQ (LVC68_14860): flagellar biosynthesis protein FliQ [K02420]
fliR (LVC68_14855): flagellar biosynthetic protein FliR [K02421]
flhA (LVC68_15030): flagellar biosynthesis protein FlhA [K02400]
LVC68_15025: EscU/YscU/HrcU family type III secretion system export apparatus switch protein [K02401]
flgA (LVC68_15060): flagellar basal body P-ring formation protein FlgA [K02386]
flgB (LVC68_15065): flagellar basal body rod protein FlgB [K02387]
flgC (LVC68_15070): flagellar basal body rod protein FlgC [K02388]
LVC68_15075: flagellar hook assembly protein FlgD [K02389]
flgE (LVC68_15080): flagellar hook protein FlgE [K02390]
LVC68_15085: flagellar basal body rod protein FlgF [K02391]
flgG (LVC68_15090): flagellar basal-body rod protein FlgG [K02392]
LVC68_15095: flagellar basal body L-ring protein FlgH [K02393]
LVC68_15105: flagellar basal body P-ring protein FlgI [K02394]
flgJ (LVC68_15110): flagellar assembly peptidoglycan hydrolase FlgJ [K02395]
flgK (LVC68_15115): flagellar hook-associated protein FlgK [K02396]
LVC68_15120: flagellar hook-associated protein 3 [K02397]
LVC68_14940: flagellin [K02406]
LVC68_14945: flagellin [K02406]
fliD (LVC68_14935): flagellar filament capping protein FliD [K02407]
fliS (LVC68_14930): flagellar export chaperone FliS [K02422]
LVC68_14925: flagellar protein FliT [K02423]
motA (LVC68_15005): flagellar motor stator protein MotA [K02556]
motB (LVC68_15010): flagellar motor protein MotB [K02557]
flgM (LVC68_15055): flagellar biosynthesis anti-sigma factor FlgM [K02398]
rpoD (LVC68_12460): RNA polymerase sigma factor RpoD [K03086]
flhD (LVC68_05185): flagellar transcriptional regulator FlhD [K02403]
flhC (LVC68_05180): flagellar transcriptional regulator FlhC [K02402]
LVC68_01555: RNA polymerase factor sigma-54 [K03092]
LVC68_15045: RNA polymerase sigma factor FliA [K02405]
